One subsystem of AGORA2 Aminivibrio pyruvatiphilus DSM 25964, a genome-scale metabolic model of Aminivibrio pyruvatiphilus DSM 25964, version 2.01: 17 reactions and 11 genes.

1. alkaline phosphatase (Dihydroneopterin), EC 3.1.3.1
   7,8-dihydroneopterin 3-triphosphate(4-) + 3 H2O => Dihydroneopterin + 2 H+ + 3 phosphate  (cytosol)
   Genes: Aminivibrio_pyruvatiphilus_DSM_25964__.RAST.CDS.779 or Aminivibrio_pyruvatiphilus_DSM_25964__.RAST.CDS.1474 or Aminivibrio_pyruvatiphilus_DSM_25964__.RAST.CDS.2698

2. dihydropteroate synthase, EC 2.5.1.15
   2-Amino-4-hydroxy-6-hydroxymethyl-7,8-dihydropteridine + 4-Aminobenzoate => Dihydropteroate + H2O  (cytosol)
   Genes: Aminivibrio_pyruvatiphilus_DSM_25964__.RAST.CDS.326

3. dihydrofolate synthase, EC 6.3.2.12
   ATP + Dihydropteroate + L-glutamate => ADP + 7,8-Dihydrofolate + H+ + phosphate  (cytosol)
   Genes: Aminivibrio_pyruvatiphilus_DSM_25964__.RAST.CDS.1624 and Aminivibrio_pyruvatiphilus_DSM_25964__.RAST.CDS.1624

4. Glutamate formiminotransferase (EC 2.1.2.5) @ Glutamate formyltransferase
   5-Formiminotetrahydrofolate + L-glutamate <=> N-Formimidoyl-L-glutamate + H+ + 5,6,7,8-Tetrahydrofolate  (cytosol)
   Genes: Aminivibrio_pyruvatiphilus_DSM_25964__.RAST.CDS.64

5. tetrahydrofolate NAD oxidoreductase, EC 1.5.1.3
   2 NAD+ + 5,6,7,8-Tetrahydrofolate <=> Folate + H+ + 2 NADH  (cytosol)

6. TetrahydrofolateL-glutamate gamma-ligase (ADP-forming), EC 6.3.2.17
   ATP + L-glutamate + 5,6,7,8-Tetrahydrofolate => ADP + H+ + phosphate + Tetrahydrofolyl-[Glu](2)  (cytosol)
   Genes: Aminivibrio_pyruvatiphilus_DSM_25964__.RAST.CDS.1624 and Aminivibrio_pyruvatiphilus_DSM_25964__.RAST.CDS.1624

7. Formate-Tetrahydrofolate Ligase, EC 6.3.2.17
   ATP + Formate + 5,6,7,8-Tetrahydrofolate => 10-Formyltetrahydrofolate + ADP + phosphate  (cytosol)
   Genes: Aminivibrio_pyruvatiphilus_DSM_25964__.RAST.CDS.2153

8. Folylpolyglutamate Synthetase (10Fthf), EC 6.3.2.17
   10-Formyltetrahydrofolate + ATP + 4 L-glutamate => 10-formyltetrahydrofolate-[Glu](5) + ADP + 3 H2O + H+ + phosphate  (cytosol)
   Genes: Aminivibrio_pyruvatiphilus_DSM_25964__.RAST.CDS.1624 and Aminivibrio_pyruvatiphilus_DSM_25964__.RAST.CDS.1624

9. Methenyltetrahydrofolate Cyclohydrolase, EC 3.5.4.9
   H2O + 5,10-Methenyltetrahydrofolate <=> 10-Formyltetrahydrofolate + H+  (cytosol)
   Genes: Aminivibrio_pyruvatiphilus_DSM_25964__.RAST.CDS.2153 or (Aminivibrio_pyruvatiphilus_DSM_25964__.RAST.CDS.2154 and Aminivibrio_pyruvatiphilus_DSM_25964__.RAST.CDS.2154)

10. 2-amino-4-hydroxy-6-hydroxymethyldihydropteridine diphosphokinase, EC 2.7.6.3
   2-Amino-4-hydroxy-6-hydroxymethyl-7,8-dihydropteridine + ATP => 2-Amino-4-hydroxy-6-hydroxymethyl-7,8-dihydropteridine diphosphate + AMP + H+  (cytosol)
   Genes: Aminivibrio_pyruvatiphilus_DSM_25964__.RAST.CDS.325

11. dihydropteroate synthase, EC 2.5.1.15
   2-Amino-4-hydroxy-6-hydroxymethyl-7,8-dihydropteridine diphosphate + 4-Aminobenzoate => Dihydropteroate + Diphosphate  (cytosol)
   Genes: Aminivibrio_pyruvatiphilus_DSM_25964__.RAST.CDS.326

12. methylenetetrahydrofolate reductase NADPH2, EC 1.5.1.20
   5-Methyltetrahydrofolate + NADP+ <=> 2 H+ + 5,10-Methylenetetrahydrofolate + NADPH  (cytosol)
   Genes: Aminivibrio_pyruvatiphilus_DSM_25964__.RAST.CDS.2203

13. Methylenetetrahydrofolate Dehydrogenase (NADP), EC 1.5.1.5
   5,10-Methylenetetrahydrofolate + NADP+ <=> 5,10-Methenyltetrahydrofolate + NADPH  (cytosol)
   Genes: Aminivibrio_pyruvatiphilus_DSM_25964__.RAST.CDS.2154 and Aminivibrio_pyruvatiphilus_DSM_25964__.RAST.CDS.2154

14. GTP 7, 8-8, 9-Dihydrolase, EC 3.5.4.16
   GTP + H2O => Formamidopyrimidine nucleoside triphosphate  (cytosol)
   Genes: Aminivibrio_pyruvatiphilus_DSM_25964__.RAST.CDS.363

15. Formamidopyrimidine Nucleoside Triphosphate 7, 8-8, 9-Dihydrolase, EC 3.5.4.16
   Formamidopyrimidine nucleoside triphosphate + H2O => 2,5-Diaminopyrimidine nucleoside triphosphate + Formate + H+  (cytosol)
   Genes: Aminivibrio_pyruvatiphilus_DSM_25964__.RAST.CDS.363

16. GTP 7, 8-8, 9-Dihydrolase, EC 3.5.4.16
   2,5-Diaminopyrimidine nucleoside triphosphate => 2,5-Diamino-6-(5-triphosphoryl-3,4-trihydroxy-2-oxopentyl)- amino-4-oxopyrimidine  (cytosol)
   Genes: Aminivibrio_pyruvatiphilus_DSM_25964__.RAST.CDS.363

17. 2-Amino-4-Hydroxy-6- (Erythro-1, 2, 3-Trihydroxypropyl) Dihydropteridine Triphosphate 7, 8-8, 9-Dihydrolase, EC 3.5.4.16
   7,8-dihydroneopterin 3-triphosphate(4-) + H2O => 2,5-Diamino-6-(5-triphosphoryl-3,4-trihydroxy-2-oxopentyl)- amino-4-oxopyrimidine  (cytosol)
   Genes: Aminivibrio_pyruvatiphilus_DSM_25964__.RAST.CDS.363

Genes: Aminivibrio_pyruvatiphilus_DSM_25964__.RAST.CDS.779, Aminivibrio_pyruvatiphilus_DSM_25964__.RAST.CDS.1474, Aminivibrio_pyruvatiphilus_DSM_25964__.RAST.CDS.2698, Aminivibrio_pyruvatiphilus_DSM_25964__.RAST.CDS.1624, Aminivibrio_pyruvatiphilus_DSM_25964__.RAST.CDS.326, Aminivibrio_pyruvatiphilus_DSM_25964__.RAST.CDS.2153, Aminivibrio_pyruvatiphilus_DSM_25964__.RAST.CDS.64, Aminivibrio_pyruvatiphilus_DSM_25964__.RAST.CDS.325, Aminivibrio_pyruvatiphilus_DSM_25964__.RAST.CDS.2203, Aminivibrio_pyruvatiphilus_DSM_25964__.RAST.CDS.2154, Aminivibrio_pyruvatiphilus_DSM_25964__.RAST.CDS.363

Subsystem: Folate metabolism